Protoheme degradation in Equus caballus

Class: Porphyrin-containing compound metabolism. Proteins placed by automatic annotation (unreviewed entries).

Member: biliverdin reductase (EC 1.3.1.24). Genes: BLVRA (K9K3J5)
  (4Z,15Z)-bilirubin IXalpha + NADP(+) = biliverdin IXalpha + NADPH + H(+) [RHEA:15793]
  (4Z,15Z)-bilirubin IXalpha + NAD(+) = biliverdin IXalpha + NADH + H(+) [RHEA:15797]
